Organism: Nocardiopsis metallicus. Proteins placed by automatic annotation (unreviewed entries).

Sub-pathway: isopentenyl diphosphate from 1-deoxy-D-xylulose 5-phosphate
Step 1 of 6: 1-deoxy-D-xylulose-5-phosphate reductoisomerase (EC 1.1.1.267). Genes: dxr (HNR07_003653, A0A840WLF8)
  2-C-methyl-D-erythritol 4-phosphate + NADP(+) = 1-deoxy-D-xylulose 5-phosphate + NADPH + H(+) [RHEA:13717]
Step 2 of 6: 2-C-methyl-D-erythritol 4-phosphate cytidylyltransferase (EC 2.7.7.60). Genes: ispD (HNR07_003949, A0A840W9P6), ispD (HNR07_006154, A0A840WTZ5)
  2-C-methyl-D-erythritol 4-phosphate + CTP + H(+) = 4-CDP-2-C-methyl-D-erythritol + diphosphate [RHEA:13429]
Step 3 of 6: 4-(cytidine 5'-diphospho)-2-C-methyl-D-erythritol kinase (EC 2.7.1.148). Genes: ispE (HNR07_004077, A0A840W7E8)
  4-CDP-2-C-methyl-D-erythritol + ATP = 4-CDP-2-C-methyl-D-erythritol 2-phosphate + ADP + H(+) [RHEA:18437]
Step 4 of 6: 2-C-methyl-D-erythritol 2,4-cyclodiphosphate synthase (EC 4.6.1.12). Genes: ispF (HNR07_004412, A0A840WND8)
  4-CDP-2-C-methyl-D-erythritol 2-phosphate = 2-C-methyl-D-erythritol 2,4-cyclic diphosphate + CMP [RHEA:23864]
Step 5 of 6: (E)-4-hydroxy-3-methylbut-2-enyl-diphosphate synthase (flavodoxin) (EC 1.17.7.3). Genes: ispG (HNR07_003651, A0A840W8T1)
  (2E)-4-hydroxy-3-methylbut-2-enyl diphosphate + oxidized [flavodoxin] + H2O + 2 H(+) = 2-C-methyl-D-erythritol 2,4-cyclic diphosphate + reduced [flavodoxin] [RHEA:43604]
Step 6 of 6: 4-hydroxy-3-methylbut-2-enyl diphosphate reductase (EC 1.17.7.4). Genes: ispH (HNR07_006338, A0A840WQD6)
  dimethylallyl diphosphate + 2 oxidized [2Fe-2S]-[ferredoxin] + H2O = (2E)-4-hydroxy-3-methylbut-2-enyl diphosphate + 2 reduced [2Fe-2S]-[ferredoxin] + 2 H(+) [RHEA:24825]
  isopentenyl diphosphate + 2 oxidized [2Fe-2S]-[ferredoxin] + H2O = (2E)-4-hydroxy-3-methylbut-2-enyl diphosphate + 2 reduced [2Fe-2S]-[ferredoxin] + 2 H(+) [RHEA:24488]

Pathway: isopentenyl diphosphate biosynthesis via DXP pathway (isoprenoid biosynthesis) in Nocardiopsis metallicus.
